Organism: Paeniclostridium sordellii AM370, genome GCF_002865995.1 (Clostridia); 2 of 4 orthologous groups of one pathway present.

- SerB, Phosphoserine phosphatase (COG0560; EC 3.1.3.3): RSJ16_RS16380 (WP_021127517.1, 242 aa)
  (1) O-phospho-L-serine + H2O = L-serine + phosphate. (2) O-phospho-D-serine + H2O = D-serine + phosphate
- GlyA, Glycine/serine hydroxymethyltransferase (COG0112; EC 2.1.2.1): RSJ16_RS15350 (WP_101509253.1, 415 aa)
  (6R)-5,10-methylene-5,6,7,8-tetrahydrofolate + glycine + H2O = (6S)-5,6,7,8-tetrahydrofolate + L-serine
Not found in this genome: SerA (COG0111), SerC (COG1932)

Pathway or system: Serine biosynthesis.
